Adenosylcobalamin biosynthesis in Salinisphaera japonica YTM-1

Class: Cofactor biosynthesis. Proteins placed by automatic annotation (unreviewed entries).

Sub-pathway: cob(II)yrinate a,c-diamide from sirohydrochlorin (anaerobic route)
Step 6 of 10: cobalt-precorrin-5B (C(1))-methyltransferase (EC 2.1.1.195). Genes: cbiD (SAJA_14135, A0A423PFI5)
  Co-precorrin-5B + S-adenosyl-L-methionine = Co-precorrin-6A + S-adenosyl-L-homocysteine [RHEA:26285]

Sub-pathway: adenosylcobalamin from cob(II)yrinate a,c-diamide
Step 2 of 7: corrinoid adenosyltransferase (EC 2.5.1.17). Genes: SAJA_04505 (A0A423PYS6)
  2 cob(II)yrinate a,c diamide + reduced [electron-transfer flavoprotein] + 2 ATP = 2 adenosylcob(III)yrinate a,c-diamide + 2 triphosphate + oxidized [electron-transfer flavoprotein] + 3 H(+) [RHEA:11528]
  2 cob(II)alamin + reduced [electron-transfer flavoprotein] + 2 ATP = 2 adenosylcob(III)alamin + 2 triphosphate + oxidized [electron-transfer flavoprotein] + 3 H(+) [RHEA:28671]
Step 5 of 7: adenosylcobinamide-phosphate guanylyltransferase (EC 2.7.7.62); adenosylcobinamide kinase (EC 2.7.1.156). Genes: SAJA_04485 (A0A423PYR2)
  adenosylcob(III)inamide phosphate + GTP + H(+) = adenosylcob(III)inamide-GDP + diphosphate [RHEA:22712]
  adenosylcob(III)inamide + ATP = adenosylcob(III)inamide phosphate + ADP + H(+) [RHEA:15769]
  adenosylcob(III)inamide + GTP = adenosylcob(III)inamide phosphate + GDP + H(+) [RHEA:15765]
Step 7 of 7: adenosylcobinamide-GDP ribazoletransferase (EC 2.7.8.26). Genes: cobS (SAJA_04445, A0A423PYR5)
  alpha-ribazole 5'-phosphate + adenosylcob(III)inamide-GDP = adenosylcob(III)alamin 5'-phosphate + GMP + H(+) [RHEA:23560]
  alpha-ribazole + adenosylcob(III)inamide-GDP = adenosylcob(III)alamin + GMP + H(+) [RHEA:16049]

Sub-pathway: precorrin-2 from uroporphyrinogen III
Step 1 of 1: uroporphyrinogen-III C-methyltransferase (EC 2.1.1.107); precorrin-2 dehydrogenase (EC 1.3.1.76); sirohydrochlorin ferrochelatase (EC 4.99.1.4). Genes: cysG (SAJA_11510, A0A423PKI1)
  uroporphyrinogen III + 2 S-adenosyl-L-methionine = precorrin-2 + 2 S-adenosyl-L-homocysteine + H(+) [RHEA:32459]
  precorrin-2 + NAD(+) = sirohydrochlorin + NADH + 2 H(+) [RHEA:15613]
  siroheme + 2 H(+) = sirohydrochlorin + Fe(2+) [RHEA:24360]

Not placed at a step:
Member: threonine-phosphate decarboxylase (EC 4.1.1.81). Genes: SAJA_04435 (A0A423PYR1)
  O-phospho-L-threonine + H(+) = (R)-1-aminopropan-2-yl phosphate + CO2 [RHEA:11492]
Other members. Genes: SAJA_14160 (A0A423PFH2), SAJA_14145 (A0A423PFJ0), cobH (SAJA_14165, A0A423PFJ3), SAJA_14150 (A0A423PFK8), SAJA_14140 (A0A423PFP2), SAJA_14155 (A0A423PFS8), cobD (SAJA_04440, A0A423PYQ7), cobQ (SAJA_04500, A0A423PYR6)
